Organism: Bombilactobacillus bombi. Proteins placed by automatic annotation (unreviewed entries).

Sub-pathway: phosphatidylglycerol from CDP-diacylglycerol
Step 1 of 2: CDP-diacylglycerol--glycerol-3-phosphate 1-phosphatidyltransferase (EC 2.7.8.5). Genes: pgsA (DS831_08310, A0A347SS14)
  a CDP-1,2-diacyl-sn-glycerol + sn-glycerol 3-phosphate = a 1,2-diacyl-sn-glycero-3-phospho-(1'-sn-glycero-3'-phosphate) + CMP + H(+) [RHEA:12593]

Pathway: phosphatidylglycerol biosynthesis (phospholipid metabolism) in Bombilactobacillus bombi.
